EMBL GEMs Halobacillus massiliensis Marseille P3554: Glycine and Serine Metabolism
Organism: Halobacillus massiliensis Marseille P3554
12 reactions and 13 genes.
The model file names no subsystems; reactions are grouped by the subsystem or pathway that their identifiers have in BiGG, VMH, KEGG or MetaCyc, so a group may be only a fragment of its pathway.

1. Alanine glyoxylate aminotransferase  irreversible (AGTi), EC 2.6.1.44
   L-Alanine + Glyoxylate <=> Glycine + Pyruvate  (cytosol)
   Genes: WP_082232010.1

2. Glycine hydroxymethyltransferase, reversible (GHMT2r), EC 2.1.2.1
   L-Serine + 5,6,7,8-Tetrahydrofolate <=> Glycine + H2O + 5,10-Methylenetetrahydrofolate  (cytosol)
   Genes: WP_082232663.1

3. Glycine C-acetyltransferase (GLYAT), EC 2.3.1.37
   Acetyl-CoA + Glycine <=> L-2-Amino-3-oxobutanoate + CoA  (cytosol)
   Genes: WP_082234126.1

4. D-serine dehydrogenase (DSERDHr)
   NADP+ + D-Serine <=> 2-Aminomalonate semialdehyde + H+ + NADPH  (cytosol)
   Genes: WP_082234059.1

5. L-serine dehydrogenase (LSERDHr), EC 1.1.1.276
   NADP+ + L-Serine <=> 2-Aminomalonate semialdehyde + H+ + NADPH  (cytosol)
   Genes: WP_082234059.1

6. Glycerate kinase (GLYCK2), EC 2.7.1.31
   ATP + (R)-Glycerate => D-Glycerate 2-phosphate + ADP + H+  (cytosol)
   Genes: WP_082232114.1

7. Phosphoglycerate dehydrogenase (PGCD), EC 1.1.1.95
   3-Phospho-D-glycerate + NAD+ => 3-Phosphohydroxypyruvate + H+ + NADH  (cytosol)
   Genes: WP_082232011.1 or WP_082235394.1

8. Phosphoserine transaminase (PSERT), EC 2.6.1.52
   3-Phosphohydroxypyruvate + L-Glutamate => 2-Oxoglutarate + O-Phospho-L-serine  (cytosol)

9. Phosphoserine phosphatase (L-serine) (PSP_L), EC 3.1.3.3
   H2O + O-Phospho-L-serine => Phosphate + L-Serine  (cytosol)
   Genes: WP_082235558.1

10. L-serine deaminase (SERD_L), EC 4.3.1.19
   L-Serine => Ammonium + Pyruvate  (cytosol)
   Genes: WP_082236000.1 or (WP_082234207.1 and WP_082234208.1)

11. Sarcosine oxidase (SARCOX), EC 1.5.3.1
   H2O + O2 + Sarcosine => Formaldehyde + Glycine + Hydrogen peroxide  (cytosol)
   Genes: WP_082234485.1

12. L-threonine dehydrogenase (THRD), EC 1.1.1.103
   NAD+ + L-Threonine => L-2-Amino-3-oxobutanoate + H+ + NADH  (cytosol)
   Genes: WP_082235990.1